Organism: Polynucleobacter aenigmaticus. Proteins placed by automatic annotation (unreviewed entries).

Sub-pathway: (S)-dihydroorotate from bicarbonate
Step 1 of 3: carbamoyl-phosphate synthase (glutamine-hydrolyzing) (EC 6.3.5.5); glutaminase (EC 3.5.1.2). Genes: carA (CBI30_03810, A0A254PZY9)
  hydrogencarbonate + L-glutamine + 2 ATP + H2O = carbamoyl phosphate + L-glutamate + 2 ADP + phosphate + 2 H(+) [RHEA:18633]
  L-glutamine + H2O = L-glutamate + NH4(+) [RHEA:15889]
Step 1 of 3: carbamoyl-phosphate synthase (glutamine-hydrolyzing) (EC 6.3.5.5); carbamoyl-phosphate synthase (ammonia) (EC 6.3.4.16). Genes: carB (CBI30_03815, A0A254PZW5)
  hydrogencarbonate + L-glutamine + 2 ATP + H2O = carbamoyl phosphate + L-glutamate + 2 ADP + phosphate + 2 H(+) [RHEA:18633]
  hydrogencarbonate + NH4(+) + 2 ATP = carbamoyl phosphate + 2 ADP + phosphate + 2 H(+) [RHEA:18029]
Step 2 of 3: aspartate carbamoyltransferase (EC 2.1.3.2). Genes: pyrB (CBI30_09235, A0A254PUW4)
  carbamoyl phosphate + L-aspartate = N-carbamoyl-L-aspartate + phosphate + H(+) [RHEA:20013]

Sub-pathway: orotate from (S)-dihydroorotate (quinone route)
Step 1 of 1: dihydroorotate dehydrogenase (quinone) (EC 1.3.5.2). Genes: pyrD (CBI30_06120, A0A254PYN1)
  (S)-dihydroorotate + a quinone = orotate + a quinol [RHEA:30187]

Sub-pathway: UMP from orotate
Step 1 of 2: orotate phosphoribosyltransferase (EC 2.4.2.10). Genes: pyrE (CBI30_01485, A0A254Q4F5)
  orotidine 5'-phosphate + diphosphate = orotate + 5-phospho-alpha-D-ribose 1-diphosphate [RHEA:10380]
Step 2 of 2: orotidine-5'-phosphate decarboxylase (EC 4.1.1.23). Genes: pyrF (CBI30_09090, A0A254Q669)
  orotidine 5'-phosphate + H(+) = UMP + CO2 [RHEA:11596]

Pathway: UMP biosynthesis via de novo pathway (pyrimidine metabolism) in Polynucleobacter aenigmaticus.
